Chromatin organisation > DNA methylation > RNA-independent DNA methylation > BRAT1-BRP1 anti-silencing regulator complex > component BRAT1
Asparagus officinalis, MapMan bin assignment (PLAZA 5.0)

Identifier: 12.5.2.6.1
Parent bin: Chromatin organisation > DNA methylation > RNA-independent DNA methylation > BRAT1-BRP1 anti-silencing regulator complex

Genes assigned to this bin (1):
- evm.TU.AsparagusV1_04.1979.V1.1
